Pathway: Quorum sensing - Agromyces protaetiae
KEGG pathway agf02024
Organism: Agromyces protaetiae (Prokaryotes > Bacteria > Actinomycetota > Agromyces)
The steps and any description are KEGG's general ones. This genome's genes are matched to them by orthology.
Only part of this genome's gene assignments is listed here.
Class: Cellular Processes > Cellular community - prokaryotes

Genes
ET445_11170: hypothetical protein [K01114; EC 3.1.4.3]
ET445_13470: 3-deoxy-7-phosphoheptulonate synthase class II [K01626; EC 2.5.1.54]
ET445_14600: 3-deoxy-7-phosphoheptulonate synthase [K01626; EC 2.5.1.54]
ET445_08715: long-chain fatty acid--CoA ligase [K01897; EC 6.2.1.3]
ET445_13485: long-chain fatty acid--CoA ligase [K01897; EC 6.2.1.3]
ET445_07420: ABC transporter ATP-binding protein [K01995]
ET445_14950: ABC transporter ATP-binding protein [K01995]
ET445_07415: ABC transporter ATP-binding protein [K01996]
ET445_14945: ABC transporter ATP-binding protein [K01996]
ET445_07430: branched-chain amino acid ABC transporter permease [K01997]
ET445_14940: branched-chain amino acid ABC transporter permease [K01997]
ET445_07425: branched-chain amino acid ABC transporter permease [K01998]
ET445_07410: amino acid ABC transporter substrate-binding protein [K01999]
ET445_14955: amino acid ABC transporter substrate-binding protein [K01999]
ET445_04155: ABC transporter ATP-binding protein [K02031]
ET445_04495: ABC transporter ATP-binding protein [K02031]
ET445_05065: ABC transporter ATP-binding protein [K02031]
ET445_09300: ABC transporter ATP-binding protein [K02031]
ET445_12090: ABC transporter ATP-binding protein [K02031]
ET445_13015: ABC transporter ATP-binding protein [K02031]
ET445_16700: ABC transporter ATP-binding protein [K02031]
ET445_04480: ABC transporter ATP-binding protein [K02032]
ET445_04165: ABC transporter permease [K02033]
ET445_04485: ABC transporter permease [K02033]
ET445_09290: ABC transporter permease [K02033]
ET445_12100: ABC transporter permease [K02033]
ET445_13025: ABC transporter permease [K02033]
ET445_16710: ABC transporter permease [K02033]
ET445_04490: ABC transporter permease [K02034]
ET445_09295: ABC transporter permease [K02034]
ET445_12095: ABC transporter permease [K02034]
ET445_04170: ABC transporter substrate-binding protein [K02035]
ET445_04475: ABC transporter substrate-binding protein [K02035]
ET445_05055: ABC transporter substrate-binding protein [K02035]
ET445_09285: ABC transporter substrate-binding protein [K02035]
ET445_12105: ABC transporter substrate-binding protein [K02035]
ET445_00150: ABC transporter permease subunit [K02053]
ET445_00145: ABC transporter permease [K02054]
ET445_00140: ABC transporter substrate-binding protein [K02055]
secA (ET445_15595): preprotein translocase subunit SecA [K03070; EC 7.4.2.8]
secE (ET445_01350): preprotein translocase subunit SecE [K03073]
secG (ET445_11995): preprotein translocase subunit SecG [K03075]
secY (ET445_07245): preprotein translocase subunit SecY [K03076]
ET445_10955: signal recognition particle protein [K03106; EC 3.6.5.4]
ftsY (ET445_10945): fused signal recognition particle receptor [K03110]
yajC (ET445_11665): preprotein translocase subunit YajC [K03210]
ET445_08070: EamA-like transporter family protein [K09936]
ET445_09650: ABC transporter ATP-binding protein [K10823]
ET445_09520: chorismate-binding protein [K13063; EC 2.6.1.86]
ET445_09635: ABC transporter substrate-binding protein [K15580]
ET445_09640: ABC transporter permease [K15581]
ET445_09645: ABC transporter permease [K15582]
ET445_15095: fibronectin type III domain-containing protein [K20276]
